3',5'-cyclic AMP degradation in Cinara cedri

Class: Purine metabolism. Proteins placed by automatic annotation (unreviewed entries).

Other members. Genes: CINCED_3A011827 (A0A5E4M842)
